MapMan bin: Nucleotide metabolism > purines
Species: Brachypodium distachyon
Database: MapMan bin assignment (PLAZA 5.0)
Identifier: 6.1
Parent bin: Nucleotide metabolism
Child terms with annotated genes: Nucleotide metabolism > purines > ribonucleotide (RN) anabolism (18); Nucleotide metabolism > purines > GMP biosynthesis (7); Nucleotide metabolism > purines > salvage pathway (6); Nucleotide metabolism > purines > phosphotransfers (9); Nucleotide metabolism > purines > catabolism (14); Nucleotide metabolism > purines > extracellular ATP (8)

Nucleotide metabolism > purines > ribonucleotide (RN) anabolism (18):
LOC100841735, LOC100846681, LOC100832978, LOC100843709, LOC100840405, LOC100826949, LOC100829436, LOC100841354, Bradi1g32100, LOC100839999, LOC100836433, LOC100822243, LOC100835695, LOC100825138, Bradi4g24880, LOC100832826, LOC100841380, LOC100830252

Nucleotide metabolism > purines > GMP biosynthesis (7):
Bradi1g11466, LOC100822383, LOC100822689, LOC100827925, LOC100831654, LOC100840524, LOC100840891

Nucleotide metabolism > purines > salvage pathway (6):
LOC100838929, LOC100827842, LOC100845045, LOC100825126, LOC100823819, LOC100837563

Nucleotide metabolism > purines > phosphotransfers (9):
LOC100822074, LOC100828429, LOC100840281, LOC100840739, LOC100841449, LOC100841871, LOC100845101, LOC100845330, LOC100846064

Nucleotide metabolism > purines > catabolism (14):
- Bradi5g26410
- LOC100821742 (uric acid degradation bifunctional protein TTL)
- LOC100824363 (guanine deaminase)
- LOC100824618 (probable uridine nucleosidase 1)
- LOC100827961 (xanthine dehydrogenase)
- LOC100828037 (probable uridine nucleosidase 2)
- LOC100832540 (probable ureidoglycolate hydrolase)
- LOC100835283 (probable allantoate deiminase)
- LOC100836497 (probable ureidoglycolate hydrolase)
- LOC100836904 (cytosolic purine 5'-nucleotidase)
- LOC100839183 (probable (S)-ureidoglycine aminohydrolase)
- LOC100843695 (guanine deaminase)
- LOC100845323 (probable uridine nucleosidase 2)
- LOC100845980 (uricase)

Nucleotide metabolism > purines > extracellular ATP (8):
- LOC100828081 (probable ADP,ATP carrier protein At5g56450)
- LOC100831081 (adenine/guanine permease AZG2)
- LOC100833921 (probable apyrase 6)
- LOC100838315 (probable apyrase 6)
- LOC100838776 (adenine/guanine permease AZG1)
- LOC100842948 (uncharacterized LOC100842948)
- LOC100844761 (uncharacterized LOC100844761)
- LOC100846581 (equilibrative nucleotide transporter 3)
